Lipoprotein biosynthesis (diacylglyceryl transfer) in Paenibacillus silvestris

Class: Protein modification. Proteins placed by automatic annotation (unreviewed entries).

Member: phosphatidylglycerol--prolipoprotein diacylglyceryl transferase (EC 2.5.1.145). Genes: lgt (GQF01_11080, A0A6L8UWN4)
  L-cysteinyl-[prolipoprotein] + a 1,2-diacyl-sn-glycero-3-phospho-(1'-sn-glycerol) = an S-1,2-diacyl-sn-glyceryl-L-cysteinyl-[prolipoprotein] + sn-glycerol 1-phosphate + H(+) [RHEA:56712]
